One subsystem of EMBL GEMs Anaerobacillus alkalilacustris DSM 18345, a genome-scale metabolic model of Anaerobacillus alkalilacustris DSM 18345: 5 reactions and 7 genes.
The model file names no subsystems; reactions are grouped by the subsystem or pathway that their identifiers have in BiGG, VMH, KEGG or MetaCyc, so a group may be only a fragment of its pathway.

reaction | equation | compartment | EC | gene rule | PMID
Malic enzyme (NADP) | L-Malate + NADP+ -> CO2 + NADPH + Pyruvate | cytosol | 1.1.1.40 | WP_071310082.1 | -
Inorganic diphosphatase | H2O + Diphosphate -> H+ + 2 Phosphate | cytosol | 3.6.1.1 | WP_071308704.1 or WP_071309955.1 or WP_071310087.1 | -
Inorganic triphosphatase | H2O + Inorganic triphosphate -> H+ + Phosphate + Diphosphate | cytosol | 3.6.1.25 | WP_071308704.1 | -
Phosphoenolpyruvate carboxylase | CO2 + H2O + Phosphoenolpyruvate -> H+ + Oxaloacetate + Phosphate | cytosol | 4.1.1.31 | WP_071309161.1 | -
Phosphoenolpyruvate carboxykinase | ATP + Oxaloacetate -> ADP + CO2 + Phosphoenolpyruvate | cytosol | 4.1.1.49 | WP_071310172.1 or WP_071310760.1 | -

Genes: WP_071310082.1, WP_071308704.1, WP_071309955.1, WP_071310087.1, WP_071309161.1, WP_071310172.1, WP_071310760.1

Subsystem: Anaplerotic Reactions